# Phenazine biosynthesis - Bacillus megaterium NBRC 15308 = ATCC 14581
KEGG pathway bmeg00405
Organism: Bacillus megaterium NBRC 15308 = ATCC 14581 (Prokaryotes > Bacteria > Bacilli > Priestia)
Genes are placed on KEGG's reference pathway by orthology. The organism may not use every step.
Class: Metabolism > Biosynthesis of other secondary metabolites

[Reactions]
  (5S,6S)-6-Amino-5-hydroxycyclohexa-1,3-diene-1-carboxylate <=> (1R,6S)-6-Amino-5-oxocyclohex-2-ene-1-carboxylate (R09707, EC 5.3.3.17). Catalysed by trans-2,3-dihydro-3-hydroxyanthranilate isomerase: BG04_191.
  Chorismate => Anthranilate. Chorismate + L-Glutamine <=> Anthranilate + Pyruvate + L-Glutamate (R00986, EC 4.1.3.27). Catalysed by anthranilate synthase component I: trpE (BG04_1242).
